TRNA-queuosine biosynthesis in Bifidobacterium dentium Bd1

Class: tRNA modification. Proteins placed by automatic annotation (unreviewed entries).

Member: tRNA-guanosine(34) preQ1 transglycosylase (EC 2.4.2.29). Genes: tgt (BDP_0056, D2Q702)
  7-aminomethyl-7-carbaguanine + guanosine(34) in tRNA = 7-aminomethyl-7-carbaguanosine(34) in tRNA + guanine [RHEA:24104]
